Peptidoglycan biosynthesis - Dyella caseinilytica
KEGG pathway dcs00550
Organism: Dyella caseinilytica (Prokaryotes > Bacteria > other Gammaproteobacteria > Dyella)
Derived from the reference map by orthology, which does not show that the pathway is active here.
Class: Metabolism > Glycan biosynthesis and metabolism

[Reactions]
- UDP-N-acetyl-alpha-D-glucosamine => UDP-N-acetyl-3-(1-carboxyvinyl)-D-glucosamine. Phosphoenolpyruvate + UDP-N-acetyl-alpha-D-glucosamine <=> UDP-N-acetyl-3-(1-carboxyvinyl)-D-glucosamine + Orthophosphate (R00660, EC 2.5.1.7). Catalysed by UDP-N-acetylglucosamine 1-carboxyvinyltransferase: murA (ISN74_14900).
- UDP-N-acetyl-3-(1-carboxyvinyl)-D-glucosamine => UDP-N-acetylmuramate. UDP-N-acetylmuramate + NAD+ <=> UDP-N-acetyl-3-(1-carboxyvinyl)-D-glucosamine + NADH + H+ (R03191, EC 1.3.1.98). Catalysed by UDP-N-acetylmuramate dehydrogenase: murB (ISN74_12355).
- UDP-N-acetylmuramate => UDP-N-acetylmuramoyl-L-alanine. ATP + UDP-N-acetylmuramate + L-Alanine <=> ADP + Orthophosphate + UDP-N-acetylmuramoyl-L-alanine (R03193, EC 6.3.2.8). Catalysed by UDP-N-acetylmuramate--alanine ligase: ISN74_02405.
- UDP-N-acetylmuramoyl-L-alanyl-gamma-D-glutamyl-L-lysine + D-Alanyl-D-alanine => UDPMurNAc(oyl-L-Ala-D-gamma-Glu-L-Lys-D-Ala-D-Ala). ATP + UDP-N-acetylmuramoyl-L-alanyl-gamma-D-glutamyl-L-lysine + D-Alanyl-D-alanine <=> ADP + Orthophosphate + UDPMurNAc(oyl-L-Ala-D-gamma-Glu-L-Lys-D-Ala-D-Ala) (R04573, EC 6.3.2.10). Catalysed by UDP-N-acetylmuramoyl-tripeptide--D-alanyl-D-alanine ligase: ISN74_02385.
- UDPMurNAc(oyl-L-Ala-D-gamma-Glu-L-Lys-D-Ala-D-Ala) + di-trans,poly-cis-Undecaprenyl phosphate => MurAc(oyl-L-Ala-D-gamma-Glu-L-Lys-D-Ala-D-Ala)-diphospho-undecaprenol. UDPMurNAc(oyl-L-Ala-D-gamma-Glu-L-Lys-D-Ala-D-Ala) + di-trans,poly-cis-Undecaprenyl phosphate <=> UMP + MurAc(oyl-L-Ala-D-gamma-Glu-L-Lys-D-Ala-D-Ala)-diphospho-undecaprenol (R05629, EC 2.7.8.13). Catalysed by phospho-N-acetylmuramoyl-pentapeptide-transferase: ISN74_02390.
- MurAc(oyl-L-Ala-D-gamma-Glu-L-Lys-D-Ala-D-Ala)-diphospho-undecaprenol => Undecaprenyl-diphospho-N-acetylmuramoyl-(N-acetylglucosamine)-L-alanyl-gamma-D-glutamyl-L-lysyl-D-alanyl-D-alanine. MurAc(oyl-L-Ala-D-gamma-Glu-L-Lys-D-Ala-D-Ala)-diphospho-undecaprenol + UDP-N-acetyl-alpha-D-glucosamine <=> Undecaprenyl-diphospho-N-acetylmuramoyl-(N-acetylglucosamine)-L-alanyl-gamma-D-glutamyl-L-lysyl-D-alanyl-D-alanine + UDP (R05662, EC 2.4.1.227). Catalysed by UDP-N-acetylglucosamine--N-acetylmuramyl-(pentapeptide) pyrophosphoryl-undecaprenol N-acetylglucosamine transferase: murG (ISN74_02400).
- UDP-N-acetylmuramoyl-L-alanyl-D-glutamate => UDP-N-acetylmuramoyl-L-alanyl-gamma-D-glutamyl-meso-2,6-diaminopimelate. ATP + UDP-N-acetylmuramoyl-L-alanyl-D-glutamate + meso-2,6-Diaminoheptanedioate <=> ADP + Orthophosphate + UDP-N-acetylmuramoyl-L-alanyl-gamma-D-glutamyl-meso-2,6-diaminopimelate (R02788, EC 6.3.2.13). Catalysed by UDP-N-acetylmuramoyl-L-alanyl-D-glutamate--2,6-diaminopimelate ligase: ISN74_02380.
- UDP-N-acetylmuramoyl-L-alanyl-gamma-D-glutamyl-meso-2,6-diaminopimelate + D-Alanyl-D-alanine => UDP-N-acetylmuramoyl-L-alanyl-D-glutamyl-6-carboxy-L-lysyl-D-alanyl-D-alanine. ATP + UDP-N-acetylmuramoyl-L-alanyl-gamma-D-glutamyl-meso-2,6-diaminopimelate + D-Alanyl-D-alanine <=> ADP + Orthophosphate + UDP-N-acetylmuramoyl-L-alanyl-D-glutamyl-6-carboxy-L-lysyl-D-alanyl-D-alanine (R04617, EC 6.3.2.10). Catalysed by UDP-N-acetylmuramoyl-tripeptide--D-alanyl-D-alanine ligase: ISN74_02385.
- UDP-N-acetylmuramoyl-L-alanyl-D-glutamyl-6-carboxy-L-lysyl-D-alanyl-D-alanine + di-trans,poly-cis-Undecaprenyl phosphate => Undecaprenyl-diphospho-N-acetylmuramoyl-L-alanyl-D-glutamyl-meso-2,6-diaminopimeloyl-D-alanyl-D-alanine. UDP-N-acetylmuramoyl-L-alanyl-D-glutamyl-6-carboxy-L-lysyl-D-alanyl-D-alanine + di-trans,poly-cis-Undecaprenyl phosphate <=> UMP + Undecaprenyl-diphospho-N-acetylmuramoyl-L-alanyl-D-glutamyl-meso-2,6-diaminopimeloyl-D-alanyl-D-alanine (R05630, EC 2.7.8.13). Catalysed by phospho-N-acetylmuramoyl-pentapeptide-transferase: ISN74_02390.
- Undecaprenyl-diphospho-N-acetylmuramoyl-L-alanyl-D-glutamyl-meso-2,6-diaminopimeloyl-D-alanyl-D-alanine => Undecaprenyl-diphospho-N-acetylmuramoyl-(N-acetylglucosamine)-L-alanyl-D-glutamyl-meso-2,6-diaminopimeloyl-D-alanyl-D-alanine. Undecaprenyl-diphospho-N-acetylmuramoyl-L-alanyl-D-glutamyl-meso-2,6-diaminopimeloyl-D-alanyl-D-alanine + UDP-N-acetyl-alpha-D-glucosamine <=> Undecaprenyl-diphospho-N-acetylmuramoyl-(N-acetylglucosamine)-L-alanyl-D-glutamyl-meso-2,6-diaminopimeloyl-D-alanyl-D-alanine + UDP (R05032, EC 2.4.1.227). Catalysed by UDP-N-acetylglucosamine--N-acetylmuramyl-(pentapeptide) pyrophosphoryl-undecaprenol N-acetylglucosamine transferase: murG.
- UDP-N-acetylmuramoyl-L-alanine => UDP-N-acetyl-alpha-D-muramoyl-L-alanyl-L-glutamate. ATP + UDP-N-acetylmuramoyl-L-alanine + L-Glutamate <=> ADP + Orthophosphate + UDP-N-acetyl-alpha-D-muramoyl-L-alanyl-L-glutamate (R12272, EC 6.3.2.53). Catalysed by UDP-N-acetylmuramoyl-L-alanine---L-glutamate ligase: ISN74_03625.
- UDP-N-acetyl-alpha-D-muramoyl-L-alanyl-L-glutamate => UDP-N-acetylmuramoyl-L-alanyl-D-glutamate. ATP + UDP-N-acetyl-alpha-D-muramoyl-L-alanyl-L-glutamate + H2O <=> AMP + Diphosphate + UDP-N-acetylmuramoyl-L-alanyl-D-glutamate (R12271, EC 5.1.1.23). Catalysed by UDP-N-acetyl-alpha-D-muramoyl-L-alanyl-L-glutamate epimerase: ISN74_03620.
- UDP-N-acetyl-3-(1-carboxyvinyl)-D-glucosamine => UDP-N-acetylmuramate. UDP-N-acetylmuramate + NADP+ <=> UDP-N-acetyl-3-(1-carboxyvinyl)-D-glucosamine + NADPH + H+ (R03192, EC 1.3.1.98). Catalysed by UDP-N-acetylmuramate dehydrogenase: murB.
- D-Alanine <=> D-Alanyl-D-alanine. ATP + 2 D-Alanine <=> ADP + Orthophosphate + D-Alanyl-D-alanine (R01150, EC 6.3.2.4). Catalysed by D-alanine-D-alanine ligase: ISN74_02410.
- trans,trans-Farnesyl diphosphate => di-trans,poly-cis-Undecaprenyl diphosphate. trans,trans-Farnesyl diphosphate + 8 Isopentenyl diphosphate <=> di-trans,poly-cis-Undecaprenyl diphosphate + 8 Diphosphate (R06447, EC 2.5.1.31). Catalysed by undecaprenyl diphosphate synthase: uppS (ISN74_14120).
- di-trans,poly-cis-Undecaprenyl diphosphate => di-trans,poly-cis-Undecaprenyl phosphate. di-trans,poly-cis-Undecaprenyl diphosphate + H2O <=> di-trans,poly-cis-Undecaprenyl phosphate + Orthophosphate (R05627, EC 3.6.1.27). Catalysed by undecaprenyl-diphosphatase: ISN74_15295, ISN74_20250; undecaprenyl-diphosphatase: ISN74_11715.

[Other genes on the map]
- mtgA (ISN74_16670): monofunctional biosynthetic peptidoglycan transglycosylase [K03814; EC 2.4.99.28]
- ISN74_15655: penicillin-binding protein 1A [K05366; EC 2.4.99.28, 3.4.16.4]
- mrcB (ISN74_03710): penicillin-binding protein 1B [K05365; EC 2.4.99.28, 3.4.16.4]
- pbpC (ISN74_08955): penicillin-binding protein 1C [K05367; EC 2.4.99.28]
- ftsW (ISN74_02395): putative lipid II flippase FtsW [K03588; EC 2.4.99.28]
- rodA (ISN74_16550): rod shape-determining protein RodA [K05837; EC 2.4.99.28]
- mrdA (ISN74_16555): penicillin-binding protein 2 [K05515; EC 3.4.16.4]
- ISN74_02375: penicillin-binding protein 2 [K03587; EC 3.4.16.4]
- ISN74_02275: D-alanyl-D-alanine carboxypeptidase [K07258; EC 3.4.16.4]
- ISN74_16535: D-alanyl-D-alanine carboxypeptidase [K07258; EC 3.4.16.4]
- dacB (ISN74_13380): D-alanyl-D-alanine carboxypeptidase/D-alanyl-D-alanine-endopeptidase [K07259; EC 3.4.16.4, 3.4.21.-]
